Organism: Gelidibacter algens. Proteins placed by automatic annotation (unreviewed entries).

Sub-pathway: 2-oxobutanoate from L-threonine
Step 1 of 1: threonine ammonia-lyase (EC 4.3.1.19). Genes: ilvA (LX77_01108, A0A1A7R7B6)
  L-threonine = 2-oxobutanoate + NH4(+) [RHEA:22108]

Sub-pathway: L-isoleucine from 2-oxobutanoate
Step 1 of 4: acetolactate synthase (EC 2.2.1.6). Genes: LX77_01111 (A0A1A7R301), LX77_01110 (A0A1A7R593)
  2 pyruvate + H(+) = (2S)-2-acetolactate + CO2 [RHEA:25249]
Step 2 of 4: ketol-acid reductoisomerase (NADP(+)) (EC 1.1.1.86); ketol-acid reductoisomerase [NAD(P)(+)] (EC 1.1.1.383). Genes: ilvC (LX77_01109, A0A1A7R562)
  (2R)-2,3-dihydroxy-3-methylbutanoate + NADP(+) = (2S)-2-acetolactate + NADPH + H(+) [RHEA:22068]
  (2R,3R)-2,3-dihydroxy-3-methylpentanoate + NADP(+) = (S)-2-ethyl-2-hydroxy-3-oxobutanoate + NADPH + H(+) [RHEA:13493]
Step 3 of 4: dihydroxy-acid dehydratase (EC 4.2.1.9). Genes: ilvD (LX77_01112, A0A1A7R466)
  (2R,3R)-2,3-dihydroxy-3-methylpentanoate = (S)-3-methyl-2-oxopentanoate + H2O [RHEA:27694]
  (2R)-2,3-dihydroxy-3-methylbutanoate = 3-methyl-2-oxobutanoate + H2O [RHEA:24809]
Step 4 of 4: branched-chain-amino-acid transaminase (EC 2.6.1.42). Genes: LX77_03473 (A0A1A7QX27)
  L-valine + 2-oxoglutarate = 3-methyl-2-oxobutanoate + L-glutamate [RHEA:24813]
  L-leucine + 2-oxoglutarate = 4-methyl-2-oxopentanoate + L-glutamate [RHEA:18321]
  L-isoleucine + 2-oxoglutarate = (S)-3-methyl-2-oxopentanoate + L-glutamate [RHEA:24801]

Pathway: L-isoleucine biosynthesis (amino-acid biosynthesis) in Gelidibacter algens.
